Pyridoxal 5'-phosphate biosynthesis in Streptomyces cyaneogriseus subsp. noncyanogenus

Class: Cofactor biosynthesis. Proteins placed by automatic annotation (unreviewed entries).

Member: pyridoxal 5'-phosphate synthase (glutamine hydrolyzing) (EC 4.3.3.6). Genes: pdxS (TU94_06285, A0A0C5FTY5)
  aldehydo-D-ribose 5-phosphate + D-glyceraldehyde 3-phosphate + L-glutamine = pyridoxal 5'-phosphate + L-glutamate + phosphate + 3 H2O + H(+) [RHEA:31507]
Member: pyridoxal 5'-phosphate synthase (glutamine hydrolyzing) (EC 4.3.3.6); glutaminase (EC 3.5.1.2). Genes: pdxT (TU94_06280, A0A0C5FMY1)
  aldehydo-D-ribose 5-phosphate + D-glyceraldehyde 3-phosphate + L-glutamine = pyridoxal 5'-phosphate + L-glutamate + phosphate + 3 H2O + H(+) [RHEA:31507]
  L-glutamine + H2O = L-glutamate + NH4(+) [RHEA:15889]
